Xyloglucan biosynthesis

Organism: Arachis hypogaea
Source: Plant Reactome R-AHY-5655101; GO: xyloglucan biosynthetic process (GO:0009969)

Inferred computationally, by protein orthology, from the curated rice pathway; names of forms and residue numbers follow that pathway's proteins.

Part of: Carbohydrate metabolism

Steps (the source gives no order; links and order are inferred where one step's product is used by another):

Reaction 1: (1->4)-beta-D-glucan + UDP-xyl -> GXGG xyloglucan + UDP
Inputs: (1->4)-beta-D-glucan + UDP-Xyl
Outputs: GXGG xyloglucan + UDP
Compartment: Golgi lumen
Where:
  UDP-Xyl = UDP-alpha-D-xylose(2-)
  GXGG xyloglucan = GXGG xylogulcan
Next: step 2

Reaction 2: UDP-xyl + GXGG xyloglucan -> XXXG xyloglucan + UDP
Inputs: 2 UDP-Xyl + GXGG xyloglucan
Outputs: XXXG xyloglucan + 2 H+ + 2 UDP
Compartment: Golgi lumen
Catalysed by: Xyloglucan Xylosyl transferase, xyloglucan 6-xylosyltransferase activity (EC 2.4.2.39)
Where:
  XXXG xyloglucan = XXXG xylogulcan
  Xyloglucan Xylosyl transferase = any of Homologues of Xyloglucan Xylosyl transferase (LOC_Os02g49140), Homologues of Xyloglucan Xylosyl transferase (LOC_Os12g05380)
  Homologues of Xyloglucan Xylosyl transferase (LOC_Os02g49140) = any of arahy.Tifrunner.gnm2.ann2.Ah15g062300, LOC112800479
  Homologues of Xyloglucan Xylosyl transferase (LOC_Os12g05380) = any of LOC112783014, LOC112708217, LOC112710023, LOC112722524
Next: step 3

Reaction 3: XXXG xyloglucan + UDP-Gal -> XXLG xyloglucan + UDP
Inputs: XXXG xyloglucan + UDP-Gal
Outputs: XXLG xyloglucan + UDP
Compartment: Golgi lumen
Catalysed by: Homologues of Xyloglucan galactosyl transferase (LOC_Os03g05110), hexosyltransferase activity (EC 2.4.1)
Where:
  UDP-Gal = UDP-alpha-D-galactose(2-)
  XXLG xyloglucan = XXLG xylogulcan
  Homologues of Xyloglucan galactosyl transferase (LOC_Os03g05110) = any of LOC112758788, LOC112695156

Reaction 4: XLLG xyloglucan + GDP-fuc -> XLFG xyloglucan + GDP
Inputs: XLLG xyloglucan + GDP-Fuc
Outputs: XLFG xyloglucan + GDP + H+
Compartment: Golgi lumen
Catalysed by: alpha-1,2-fucosyltransferase, 3-galactosyl-N-acetylglucosaminide 4-alpha-L-fucosyltransferase activity (EC 2.4.1.65)
Where:
  XLLG xyloglucan = XLLG xylogulcan
  GDP-Fuc = GDP-beta-L-fucose(2-)
  XLFG xyloglucan = XLFG xylogulcan
  alpha-1,2-fucosyltransferase = any of Homologues of alpha-1,2-fucosyltransferase (LOC_Os02g52640), Homologues of Xyloglucan galactosyl transferase (LOC_Os03g05110)
  Homologues of alpha-1,2-fucosyltransferase (LOC_Os02g52640) = any of LOC112708219, arahy.Tifrunner.gnm2.ann2.Ah05g198200, LOC112779649, LOC112736186, LOC112749804, arahy.Tifrunner.gnm2.ann2.Ah01g435400, arahy.Tifrunner.gnm2.ann2.Ah07g351900, LOC112722512, arahy.Tifrunner.gnm2.ann2.Ah18g001800

Members (17): LOC112695156, LOC112708217, LOC112708219, LOC112710023, LOC112722512, LOC112722524, LOC112736186, LOC112749804, LOC112758788, LOC112779649, LOC112783014, LOC112800479, arahy.Tifrunner.gnm2.ann2.Ah01g435400, arahy.Tifrunner.gnm2.ann2.Ah05g198200, arahy.Tifrunner.gnm2.ann2.Ah07g351900, arahy.Tifrunner.gnm2.ann2.Ah15g062300, arahy.Tifrunner.gnm2.ann2.Ah18g001800